A KEGG organism pathway
Organism: Methanogenium organophilum (Prokaryotes > Archaea > Methanobacteriota > Methanogenium)
Projected from a reference pathway through KEGG orthologs, so not all of it need apply to this organism.

## Reaction sequence 1 (genes listed for only part of it)
(1) Glycine + NAD+ => ADP-5-ethyl-4-methylthiazole-2-carboxylate. NAD+ + Glycine + Hydrogen sulfide <=> Nicotinamide + ADP-5-ethyl-4-methylthiazole-2-carboxylate + 3 H2O (R12026, EC 2.4.2.59). Catalysed by sulfide-dependent adenosine diphosphate thiazole synthase: OU421_07750.
(2) ADP-5-ethyl-4-methylthiazole-2-carboxylate => 2-(2-Carboxy-4-methylthiazol-5-yl)ethyl phosphate. Reaction R10711. No gene is listed for this step.
(3) New starting compound: Aminoimidazole ribotide => 4-Amino-2-methyl-5-(phosphooxymethyl)pyrimidine. Aminoimidazole ribotide + S-Adenosyl-L-methionine <=> 4-Amino-2-methyl-5-(phosphooxymethyl)pyrimidine + 5'-Deoxyadenosine + L-Methionine + Formate + CO (R03472, EC 4.1.99.17). Catalysed by phosphomethylpyrimidine synthase: thiC (OU421_04740), thiC (OU421_06650).
(4) 4-Amino-2-methyl-5-(phosphooxymethyl)pyrimidine => 4-Amino-5-hydroxymethyl-2-methylpyrimidine diphosphate. ATP + 4-Amino-2-methyl-5-(phosphooxymethyl)pyrimidine <=> ADP + 4-Amino-5-hydroxymethyl-2-methylpyrimidine diphosphate (R04509, EC 2.7.4.7). Catalysed by hydroxymethylpyrimidine/phosphomethylpyrimidine kinase: thiD (OU421_12180).
(5) 4-Amino-5-hydroxymethyl-2-methylpyrimidine diphosphate + 2-(2-Carboxy-4-methylthiazol-5-yl)ethyl phosphate => Thiamin monophosphate. 4-Amino-5-hydroxymethyl-2-methylpyrimidine diphosphate + 2-(2-Carboxy-4-methylthiazol-5-yl)ethyl phosphate <=> Thiamin monophosphate + Diphosphate + CO2 (R10712, EC 2.5.1.3). Catalysed by thiamine-phosphate pyrophosphorylase: thiE (OU421_06530).
(6) Thiamin monophosphate => Thiamin diphosphate. ATP + Thiamin monophosphate <=> ADP + Thiamin diphosphate (R00617, EC 2.7.4.16). Catalysed by thiamine-monophosphate kinase: thiL (OU421_04490).

## Reaction sequence 2
(1) 5-(2-Hydroxyethyl)-4-methylthiazole => 4-Methyl-5-(2-phosphooxyethyl)thiazole. ATP + 5-(2-Hydroxyethyl)-4-methylthiazole <=> ADP + 4-Methyl-5-(2-phosphooxyethyl)thiazole (R04448, EC 2.7.1.50). Catalysed by hydroxyethylthiazole kinase: thiM (OU421_06525).
(2) New starting compound: 4-Amino-5-hydroxymethyl-2-methylpyrimidine => 4-Amino-2-methyl-5-(phosphooxymethyl)pyrimidine. ATP + 4-Amino-5-hydroxymethyl-2-methylpyrimidine <=> ADP + 4-Amino-2-methyl-5-(phosphooxymethyl)pyrimidine (R03471, EC 2.7.1.49). Catalysed by hydroxymethylpyrimidine/phosphomethylpyrimidine kinase: thiD.
(3) 4-Amino-2-methyl-5-(phosphooxymethyl)pyrimidine => 4-Amino-5-hydroxymethyl-2-methylpyrimidine diphosphate. Reaction R04509 (thiD), as in step 4 of reaction sequence 1.
(4) 4-Amino-5-hydroxymethyl-2-methylpyrimidine diphosphate + 4-Methyl-5-(2-phosphooxyethyl)thiazole => Thiamin monophosphate. 4-Amino-5-hydroxymethyl-2-methylpyrimidine diphosphate + 4-Methyl-5-(2-phosphooxyethyl)thiazole <=> Diphosphate + Thiamin monophosphate (R03223, EC 2.5.1.3). Catalysed by thiamine-phosphate pyrophosphorylase: thiE.

## Further reactions
Adenylyl-[sulfur-carrier protein] => Thiocarboxy-[sulfur-carrier protein]. [Enzyme]-S-sulfanylcysteine + Adenylyl-[sulfur-carrier protein] + Reduced acceptor <=> AMP + Thiocarboxy-[sulfur-carrier protein] + [Enzyme]-cysteine + Acceptor (R07461, EC 2.8.1.4). Catalysed by tRNA uracil 4-sulfurtransferase: OU421_01740.
Thiamin monophosphate => Thiamine. Thiamin monophosphate + H2O <=> Thiamine + Orthophosphate (R02135, EC 3.1.3.100). Catalysed by ribosome biogenesis GTPase / thiamine phosphate phosphatase: rsgA (OU421_04140).
Thiamin diphosphate => Thiamin monophosphate. Thiamin diphosphate + H2O <=> Thiamin monophosphate + Orthophosphate (R00615, EC 3.6.1.-). Catalysed by ribosome biogenesis GTPase / thiamine phosphate phosphatase: rsgA.
Thiamin diphosphate => Thiamin triphosphate. Thiamin diphosphate + ADP <=> Thiamin triphosphate + AMP (R11319, EC 2.7.4.3). Catalysed by adenylate kinase: OU421_03090.
[Enzyme]-cysteine + L-Cysteine => [Enzyme]-S-sulfanylcysteine. [Enzyme]-cysteine + L-Cysteine <=> [Enzyme]-S-sulfanylcysteine + L-Alanine (R07460, EC 2.8.1.7). Catalysed by cysteine desulfurase: OU421_00655, nifS (OU421_06500).

Name of this pathway: Thiamine metabolism - Methanogenium organophilum
KEGG pathway mou00730
Class: Metabolism > Metabolism of cofactors and vitamins

## Modules complete in this genome
Thiamine biosynthesis, archaea, AIR (+ NAD+) => TMP/TPP (M00896)
Thiamine salvage pathway, HMP/HET => TMP (M00899)
